Dimethylallyl diphosphate biosynthesis in Aspergillus coremiiformis

Class: Isoprenoid biosynthesis. Proteins placed by automatic annotation (unreviewed entries).

Sub-pathway: dimethylallyl diphosphate from isopentenyl diphosphate
Step 1 of 1: isopentenyl-diphosphate Delta-isomerase (EC 5.3.3.2). Genes: BDV28DRAFT_84480 (A0A5N6YVE6)
  isopentenyl diphosphate = dimethylallyl diphosphate [RHEA:23284]
